# Chromatin organisation > histone chaperone activities > histone chaperone (NAP)

Organism: Acer truncatum
Source: MapMan bin assignment (PLAZA 5.0)

Genes assigned to this bin (2):
- Atru.chr1.3725
- Atru.chr7.1616

Identifier: 12.2.6
Parent bin: Chromatin organisation > histone chaperone activities
